Organism: Palaeococcus pacificus DY20341, genome GCF_000725425.1 (Euryarchaeota); 3 of 4 orthologous groups of one pathway present.

- SerA, Phosphoglycerate dehydrogenase (COG0111; EC 1.1.1.95): PAP_RS00480 (WP_048164015.1, 304 aa)
- SerB, Phosphoserine phosphatase (COG0560; EC 3.1.3.3): PAP_RS03860 (WP_048164783.1, 97 aa), PAP_RS04520 (WP_048164892.1, 208 aa)
- GlyA, Glycine/serine hydroxymethyltransferase (COG0112; EC 2.1.2.1): PAP_RS03240 (WP_048164670.1, 423 aa)
Not found in this genome: SerC (COG1932)

Pathway or system: Serine biosynthesis.
